Methane metabolism in Bacillus hominis
Subsystem of 2817478.3 (emmamglass/ProbioticsAndWomensHealth), a genome-scale metabolic model of Bacillus hominis. It holds 12 reactions and 18 genes.
The model file names no subsystems; reactions are grouped by the subsystem or pathway that their identifiers have in BiGG, VMH, KEGG or MetaCyc, so a group may be only a fragment of its pathway.
The model names genes by KEGG entries, such as gah:GAH_01669. These are probably homologs, not this organism's own genes.

- Methanamine + L-Glutamate <=> N-Methyl-L-glutamate + NH3 in the cytosol. Methylamine:L-glutamate N-methyltransferase (EC 2.1.1.21), encoded by gah:GAH_01669.
- CoM-S-S-CoB + Dihydromethanophenazine <=> HTP + Methanophenazine + CoM in the cytosol. Coenzyme B:coenzyme M:methanophenazine oxidoreductase (EC 1.8.98.1), encoded by wfu:AXE80_10510 or mmh:Mmah_0921.
- Glycerone-phosphate + Glyceraldehyde3-phosphate <=> D-fructose-1,6-bisphosphate in the cytosol. Fructose-Bisphosphate Aldolase, Putative (EC 4.1.2.13), encoded by bwd:CT694_28680 or dov:DSCO28_33870.
- D-fructose-1,6-bisphosphate + H2O <=> Phosphate + D-fructose-6-phosphate in the cytosol. Fructose-1,6-Bisphosphatase, Putative / D-Fructose-1,6-Bisphosphate 1-Phosphohydrolase, Putative / Fbpase, Putative (EC 3.1.3.11), encoded by ban:BA_5576 or ban:BA_5195.
- ATP + D-fructose-6-phosphate <=> ADP + H+ + D-fructose-1,6-bisphosphate in the cytosol. Phosphofructokinase (EC 2.7.1.11), encoded by bwe:BcerKBAB4_4429.
- S-(Hydroxymethyl)glutathione + NAD <=> S-Formylglutathione + NADH + H+ in the cytosol. RXN-2962 (EC 1.-.-.-, 1.1.1.284), encoded by bcr:BCAH187_C0241.
- H2O + S-Formylglutathione <=> GSH + Formate + H+ in the cytosol. S-FORMYLGLUTATHIONE-HYDROLASE-RXN (EC 3.1.2.12), encoded by this:HZT40_21350 or bcr:BCAH187_C0242.
- Formylmethanofuran + H2O <=> Methanofuran + Formate in the cytosol. rxn07849 (EC 1.2.99.5), encoded by has:Halsa_2209 or mhi:Mhar_0798.
- H4MPT + L-Serine <=> 5,10-Methylenetetrahydromethanopterin + H2O + Glycine in the cytosol. 5,10-methylenetetrahydromethanopterin:glycine hydroxymethyltransferase (EC 2.1.2.-, 2.1.2.1), encoded by rgl:CS053_14505 or bww:bwei_4463.
- 7,8-didemethyl-8-hydroxy-5-deazariboflavin + lactyl-(2)-diphospho-(5')-guanosine => 10-[(2S,3S,4R)-5-{[(1S)-1-carboxylatoethyl phosphonato]oxy}-2,3,4-trihydroxypentyl]-8-hydroxy- 2,4-dioxo-2H,3H,4H,10H-pyrimido[4,5-b]quinolin-3-ide + H+ + GMP in the cytosol. (2S)-Lactyl-2-Diphospho-5'-Guanosine:7,8-Didemethyl-8-Hydroxy-5-Deazariboflavin Lactylphosphotransferase (EC 2.7.8.28), encoded by mfv:Mfer_0319.
- 10-[(2S,3S,4R)-5-{[(1S)-1-carboxylatoethyl phosphonato]oxy}-2,3,4-trihydroxypentyl]-8-hydroxy- 2,4-dioxo-2H,3H,4H,10H-pyrimido[4,5-b]quinolin-3-ide + L-Glutamate + GTP => Coenzyme F420-1 + Phosphate + GDP + H+ in the cytosol. L-glutamate:coenzyme F420-0 ligase (GDP-forming) (EC 6.3.2.31), encoded by svu:B1H20_12300 or pud:G9Q38_02375.
- Coenzyme F420-1 + L-Glutamate + GTP => Coenzyme F420 + Phosphate + GDP + H+ in the cytosol. L-glutamate:coenzyme F420-1 ligase (GDP-forming) (EC 6.3.2.34), encoded by svu:B1H20_12300 or pud:G9Q38_02375.

Genes: gah:GAH_01669, wfu:AXE80_10510, mmh:Mmah_0921, ban:BA_5576, ban:BA_5195, svu:B1H20_12300, pud:G9Q38_02375, bwe:BcerKBAB4_4429, bwd:CT694_28680, dov:DSCO28_33870, bcr:BCAH187_C0241, rgl:CS053_14505, bww:bwei_4463, this:HZT40_21350, bcr:BCAH187_C0242, has:Halsa_2209, mhi:Mhar_0798, mfv:Mfer_0319